Aromatic amino acid biosynthesis in Cnuibacter physcomitrellae XAT

Genome GCF_002096055.1 (Actinomycetota); 16 of 23 orthologous groups present.

- AroG2, 3-deoxy-D-arabino-heptulosonate 7-phosphate (DAHP) synthase (COG3200; EC 2.5.1.54): B5808_RS07875 (WP_157127439.1, 446 aa)
- AroB, 3-dehydroquinate synthetase (COG0337; EC 4.2.3.4): B5808_RS09400 (WP_085019549.1, 361 aa)
- AroQ, 3-dehydroquinate dehydratase (COG0757; EC 4.2.1.10): B5808_RS09395 (WP_085019548.1, 146 aa), B5808_RS14785 (WP_085020477.1, 146 aa)
- AroE, Shikimate 5-dehydrogenase (COG0169; EC 1.1.1.25): B5808_RS00720 (WP_085017730.1, 313 aa), B5808_RS00775 (WP_085017740.1, 306 aa), B5808_RS09415 (WP_085019552.1, 282 aa)
- AroK, Shikimate kinase (COG0703; EC 2.7.1.71): B5808_RS09405 (WP_085019550.1, 189 aa)
- AroA, 5-enolpyruvylshikimate-3-phosphate synthase (COG0128; EC 2.5.1.19): B5808_RS10625 (WP_085019764.1, 452 aa), B5808_RS21315 (WP_217348602.1, 460 aa)
- AroC, Chorismate synthase (COG0082; EC 4.2.3.5): B5808_RS09410 (WP_085019551.1, 399 aa)
- PheA, Chorismate mutase (COG1605; EC 5.4.99.5): B5808_RS15850 (WP_085020665.1, 216 aa), B5808_RS16260 (WP_085020741.1, 114 aa)
- PheA2, Prephenate dehydratase (COG0077; EC 4.2.1.51): B5808_RS03075 (WP_085018331.1, 314 aa)
- TrpE, Anthranilate/para-aminobenzoate synthases component I (COG0147): B5808_RS09275 (WP_085019526.1, 505 aa), B5808_RS16365 (WP_085020758.1, 484 aa)
- PabA, Anthranilate/para-aminobenzoate synthase component II (glutamine amidotransferase) (COG0512): B5808_RS00090 (WP_085017621.1, 212 aa)
- TrpD, Anthranilate phosphoribosyltransferase glycosyltransferase domain (COG0547; EC 2.4.2.18): B5808_RS08065 (WP_085019306.1, 350 aa)
- TrpF, Phosphoribosylanthranilate isomerase (COG0135; EC 5.3.1.24): B5808_RS18295 (WP_085021097.1, 202 aa)
- TrpC, Indole-3-glycerol phosphate synthase (COG0134; EC 4.1.1.48): B5808_RS09260 (WP_085019523.1, 257 aa)
- TrpA, Tryptophan synthase alpha chain (COG0159; EC 4.2.1.20): B5808_RS09250 (WP_085021436.1, 260 aa)
- TrpB, Tryptophan synthase beta chain (COG0133; EC 4.2.1.20): B5808_RS09255 (WP_085019522.1, 410 aa)
Not found in this genome: AroGA (COG2876), AroG1 (COG0722), AroD (COG0710), AroK2 (COG1685), AroH (COG4401), TyrA (COG0287), TrpB2 (COG1350)
